# Nutrient uptake > sulfur assimilation > sulfite detoxification > sulfite oxidase

Organism: Chenopodium quinoa
Source: MapMan bin assignment (MapMan store resource 546)

Genes assigned to this bin (2):
- aur62017819-ra
- aur62003508-ra

Identifier: 25.2.2.1
Parent bin: Nutrient uptake > sulfur assimilation > sulfite detoxification
